Organism: Polymorphobacter multimanifer. Proteins placed by automatic annotation (unreviewed entries).

Sub-pathway: L-glutamate and succinate from L-arginine
Step 2 of 5: N-succinylarginine dihydrolase (EC 3.5.3.23). Genes: astB (FHS79_001016, A0A841L2N2)
  N(2)-succinyl-L-arginine + 2 H2O + 2 H(+) = N(2)-succinyl-L-ornithine + 2 NH4(+) + CO2 [RHEA:19533]

Pathway: L-arginine degradation via AST pathway (amino-acid degradation) in Polymorphobacter multimanifer.
